One subsystem of EMBL GEMs Microbacterium hominis NBRC 15708, a genome-scale metabolic model of Microbacterium hominis NBRC 15708: 11 reactions and 10 genes.
The model file names no subsystems; reactions are grouped by the subsystem or pathway that their identifiers have in BiGG, VMH, KEGG or MetaCyc, so a group may be only a fragment of its pathway.

1. Folate reductase, EC 1.5.1.3
   Nicotinamide adenine dinucleotide phosphate - reduced + Folate => 7,8-Dihydrofolate + Nicotinamide adenine dinucleotide phosphate  (cytosol)
   Genes: WP_060959474.1

2. Glycolaldehyde dehydrogenase, EC 1.2.1.21
   Glycolaldehyde + H2O + Nicotinamide adenine dinucleotide => Glycolate + 2 H+ + Nicotinamide adenine dinucleotide - reduced  (cytosol)
   Genes: WP_056206916.1

3. Aminomethyltransferase, EC 2.1.2.10
   5-Formyltetrahydrofolate + H+ => H2O + 5,10-Methenyltetrahydrofolate  (cytosol)
   Genes: WP_061782246.1

4. Methenyltetrahydrofolate cyclohydrolase, EC 3.5.4.9
   H2O + 5,10-Methenyltetrahydrofolate <=> 10-Formyltetrahydrofolate + H+  (cytosol)
   Genes: WP_060960407.1

5. Formyltetrahydrofolate deformylase, EC 3.5.1.10
   10-Formyltetrahydrofolate + H2O => Formate + H+ + 5,6,7,8-Tetrahydrofolate  (cytosol)
   Genes: WP_060959690.1

6. Glycine Cleavage System, EC 2.1.2.10
   Glycine + Nicotinamide adenine dinucleotide + 5,6,7,8-Tetrahydrofolate => CO2 + 5,10-Methylenetetrahydrofolate + Nicotinamide adenine dinucleotide - reduced + Ammonium  (cytosol)
   Genes: WP_060960143.1

7. Methylenetetrahydrofolate dehydrogenase (NADP), EC 1.5.1.5
   5,10-Methylenetetrahydrofolate + Nicotinamide adenine dinucleotide phosphate <=> 5,10-Methenyltetrahydrofolate + Nicotinamide adenine dinucleotide phosphate - reduced  (cytosol)
   Genes: WP_060960407.1

8. Tetrahydrofolate aminomethyltransferase, EC 2.1.2.10
   H2O + 5,10-Methenyltetrahydrofolate => 5-Formyltetrahydrofolate + H+  (cytosol)

9. 5 formethyltetrahydrofolate cyclo ligase, EC 6.3.3.2
   5-Formyltetrahydrofolate + ATP => ADP + 5,10-Methenyltetrahydrofolate + Phosphate  (cytosol)
   Genes: WP_060960053.1

10. Methylenetetrahydrofolate dehydrogenase  NAD, EC 1.5.1.15
   5,10-Methylenetetrahydrofolate + Nicotinamide adenine dinucleotide => 5,10-Methenyltetrahydrofolate + Nicotinamide adenine dinucleotide - reduced  (cytosol)
   Genes: WP_060960407.1 or WP_061782034.1

11. 5 10 methylenetetrahydrofolatereductase  NADPH, EC 1.5.1.20
   2 H+ + 5,10-Methylenetetrahydrofolate + Nicotinamide adenine dinucleotide phosphate - reduced => 5-Methyltetrahydrofolate + Nicotinamide adenine dinucleotide phosphate  (cytosol)
   Genes: WP_061782277.1 or WP_082808057.1

Genes: WP_060959474.1, WP_061782246.1, WP_060960053.1, WP_060959690.1, WP_056206916.1, WP_060960143.1, WP_060960407.1, WP_061782034.1, WP_061782277.1, WP_082808057.1

Subsystem: Folate Metabolism